# Cationic antimicrobial peptide (CAMP) resistance - Streptosporangium roseum
KEGG pathway sro01503
Organism: Streptosporangium roseum (Prokaryotes > Bacteria > Actinomycetota > Streptosporangium)
Projected from a reference pathway through KEGG orthologs, so not all of it need apply to this organism.
Class: Human Diseases > Drug resistance: antimicrobial

[Genes]
* Sros_9001: N-acetylmuramoyl-L-alanine amidase-like protein [K01448; EC 3.5.1.28]
* Sros_1984: Trypsin-like protein serine protease typically periplasmic containing C-terminal PDZ domain-like protein [K04771; EC 3.4.21.107]
* Sros_0105: Peptidylprolyl isomerase [K03767; EC 5.2.1.8]
